A KEGG organism pathway
Organism: Pituophis catenifer annectens (San Diego gophersnake) (Eukaryotes > Animals > Reptiles > Squamata)
Projected from a reference pathway through KEGG orthologs, so not all of it need apply to this organism.

Reaction sequence 1 (genes listed for only part of it):
(1) D-Glucose 1-phosphate => UDP-glucose. UTP + D-Glucose 1-phosphate <=> Diphosphate + UDP-glucose (R00289, EC 2.7.7.9). Catalysed by UTP--glucose-1-phosphate uridylyltransferase: UGP2 (139309023).
(2) UDP-glucose => Amylose. UDP-glucose + Amylose <=> UDP + Amylose (R00292, EC 2.4.1.11). Catalysed by glycogen synthase: GYS2 (139319987); glycogenin: GYG2 (139316165), GYG1 (139318200).
(3) From the substrate of step 1: D-Glucose 1-phosphate => ADP-glucose. Reaction R00948. No gene is listed for this step.
(4) ADP-glucose => Amylose. Reaction R02421. No gene is listed for this step.
(5) Amylose <=> Starch (R02110, EC 2.4.1.18). Catalysed by 1,4-alpha-glucan branching enzyme: GBE1 (139316133).

Reaction sequence 2:
(1) Starch => D-Glucose 1-phosphate. Starch + Orthophosphate <=> Amylose + D-Glucose 1-phosphate (R02111, EC 2.4.1.1). Catalysed by glycogen phosphorylase: PYGL (139316329), PYGB (139319810), PYGM (139322083); glycogen debranching enzyme: AGL (139315155).
(2) D-Glucose 1-phosphate <=> D-Glucose 6-phosphate (R08639, EC 5.4.2.2). Catalysed by phosphoglucomutase: PGM1 (139315200).

Further reactions:
* D-Glucose => D-Glucose 6-phosphate. ATP + D-Glucose <=> ADP + D-Glucose 6-phosphate (R00299, EC 2.7.1.1, 2.7.1.2). Catalysed by hexokinase: HK3 (139309647), HK1 (139318043), 139318044; glucokinase: GCK (139323308).
* alpha,alpha-Trehalose => D-Glucose. alpha,alpha-Trehalose + H2O <=> 2 D-Glucose (R00010, EC 3.2.1.28). Catalysed by alpha,alpha-trehalase: TREH (139323112).
* D-Glucose 6-phosphate <=> D-Fructose 6-phosphate (R00771, EC 5.3.1.9). Catalysed by glucose-6-phosphate isomerase: GPI (139323374).
* D-Glucose 1-phosphate => alpha-D-Glucose 1,6-bisphosphate. 3-Phospho-D-glyceroyl phosphate + D-Glucose 1-phosphate <=> 3-Phospho-D-glycerate + alpha-D-Glucose 1,6-bisphosphate (R01660, EC 2.7.1.106). Catalysed by glucose-1,6-bisphosphate synthase: PGM2L1 (139317162).
* Cellobiose => D-Glucose. Cellobiose + H2O <=> 2 D-Glucose (R00306, EC 3.2.1.21). Catalysed by beta-glucosidase: 139320920; beta-glucosidase: 139320550.
* Cellodextrin => Cellobiose + D-Glucose. Cellodextrin + (n-2) H2O <=> (n-2) D-Glucose + Cellobiose (R02887, EC 3.2.1.21). Catalysed by beta-glucosidase: 139320920; beta-glucosidase: 139320550.
* Starch => D-Glucose. Starch + H2O <=> D-Glucose + Starch (R01790, EC 3.2.1.3). Catalysed by maltase-glucoamylase: SI (139318840).
* Maltose => D-Glucose. Maltose + H2O <=> 2 D-Glucose (R00028, EC 3.2.1.20). Catalysed by maltase-glucoamylase: SI; lysosomal alpha-glucosidase: GAA (139312687), 139325148; neutral alpha-glucosidase C: GANC (139307933).
* Dextrin => D-Glucose. Dextrin + H2O <=> D-Glucose + Dextrin (R01791, EC 3.2.1.3). Catalysed by maltase-glucoamylase: SI.
* Sucrose => D-Glucose + D-Fructose. Sucrose + H2O <=> D-Fructose + D-Glucose (R00801, EC 3.2.1.20). Catalysed by maltase-glucoamylase: SI; lysosomal alpha-glucosidase: GAA, 139325148; neutral alpha-glucosidase C: GANC.
* D-Fructose => D-Fructose 6-phosphate. ATP + D-Fructose <=> ADP + D-Fructose 6-phosphate (R00760, EC 2.7.1.1). Catalysed by hexokinase: HK3, HK1, 139318044.
* beta-D-Glucoside => D-Glucose. beta-D-Glucoside + H2O <=> D-Glucose + ROH (R03527, EC 3.2.1.21). Catalysed by beta-glucosidase: 139320920; beta-glucosidase: 139320550.

Other genes on the map:
* PGM2 (139320764): phosphoglucomutase / phosphopentomutase [K15779; EC 5.4.2.2, 5.4.2.7]

The pathway described above: Starch and sucrose metabolism - Pituophis catenifer annectens (San Diego gophersnake)
KEGG pathway pcae00500
Class: Metabolism > Carbohydrate metabolism

Modules complete in this genome:
* Glycogen degradation, glycogen => glucose-6P (M00855)
* Glycogen biosynthesis, glucose-1P => glycogen/starch (M00854)
